Organism: Musa acuminata
Source: MapMan bin assignment (PLAZA 5.0)

Genes assigned to this bin (1):
- Ma10_g20960

MapMan bin: Protein homeostasis > proteolysis > metallopeptidase activities > carboxypeptidase activities > M14-class carboxypeptidase (SOL)
Identifier: 19.4.5.7.2
Parent bin: Protein homeostasis > proteolysis > metallopeptidase activities > carboxypeptidase activities
